Solute transport > primary active transport > ABC superfamily > ABC1 family > subfamily ABCD transporter
Digitaria exilis, MapMan bin assignment (PLAZA 5.0)

Identifier: 24.1.3.1.3
Parent bin: Solute transport > primary active transport > ABC superfamily > ABC1 family

Genes assigned to this bin (7):
- Dexi3A01G0008110
- Dexi3B01G0008100
- Dexi5A01G0001750
- Dexi5A01G0039930
- Dexi5B01G0001790
- Dexi5B01G0039600
- Dexi9B01G0010760
